A KEGG organism pathway
Organism: Streptococcus australis (Prokaryotes > Bacteria > Bacilli > Streptococcus)
The steps and any description are KEGG's general ones. This genome's genes are matched to them by orthology.

## Reaction sequence 1 (genes listed for only part of it)
1) Malonyl-[acyl-carrier protein] => Malonyl-[acp] methyl ester. Reaction R09543. No gene is listed for this step.
2) Malonyl-[acp] methyl ester => 3-Ketoglutaryl-[acp] methyl ester. Malonyl-[acp] methyl ester + Malonyl-[acyl-carrier protein] <=> 3-Ketoglutaryl-[acp] methyl ester + CO2 + Acyl-carrier protein (R10115, EC 2.3.1.179). Catalysed by 3-oxoacyl-[acyl-carrier-protein] synthase II: fabF (NCTC3168_00323).
3) 3-Ketoglutaryl-[acp] methyl ester => 3-Hydroxyglutaryl-[acp] methyl ester. 3-Ketoglutaryl-[acp] methyl ester + NADPH + H+ <=> 3-Hydroxyglutaryl-[acp] methyl ester + NADP+ (R10116, EC 1.1.1.100). Catalysed by 3-oxoacyl-[acyl-carrier protein] reductase: cpnA (NCTC3168_00134), fabG (NCTC3168_00324).
4) 3-Hydroxyglutaryl-[acp] methyl ester => Enoylglutaryl-[acp] methyl ester. 3-Hydroxyglutaryl-[acp] methyl ester <=> Enoylglutaryl-[acp] methyl ester + H2O (R10117, EC 4.2.1.59). Catalysed by 3-hydroxyacyl-[acyl-carrier-protein] dehydratase: fabZ (NCTC3168_00321).
5) Enoylglutaryl-[acp] methyl ester => Glutaryl-[acp] methyl ester. Reaction R10118. No gene is listed for this step.
6) Glutaryl-[acp] methyl ester => 3-Ketopimeloyl-[acp] methyl ester. Glutaryl-[acp] methyl ester + Malonyl-[acyl-carrier protein] <=> 3-Ketopimeloyl-[acp] methyl ester + CO2 + Acyl-carrier protein (R10119, EC 2.3.1.179). Catalysed by 3-oxoacyl-[acyl-carrier-protein] synthase II: fabF.
7) 3-Ketopimeloyl-[acp] methyl ester => 3-Hydroxypimeloyl-[acp] methyl ester. 3-Ketopimeloyl-[acp] methyl ester + NADPH + H+ <=> 3-Hydroxypimeloyl-[acp] methyl ester + NADP+ (R10120, EC 1.1.1.100). Catalysed by 3-oxoacyl-[acyl-carrier protein] reductase: cpnA, fabG.
8) 3-Hydroxypimeloyl-[acp] methyl ester => Enoylpimeloyl-[acp] methyl ester. 3-Hydroxypimeloyl-[acp] methyl ester <=> Enoylpimeloyl-[acp] methyl ester + H2O (R10121, EC 4.2.1.59). Catalysed by 3-hydroxyacyl-[acyl-carrier-protein] dehydratase: fabZ.
9) Enoylpimeloyl-[acp] methyl ester => Pimeloyl-[acyl-carrier protein] methyl ester. Reaction R10122. No gene is listed for this step.
10) Pimeloyl-[acyl-carrier protein] methyl ester => Pimeloyl-[acyl-carrier protein]. Reaction R09725. No gene is listed for this step.

## Further reactions
  Biotin => Biotinyl-5'-AMP. ATP + Biotin <=> Diphosphate + Biotinyl-5'-AMP (R01074, EC 6.3.4.15). Catalysed by BirA family transcriptional regulator, biotin operon repressor / biotin---[acetyl-CoA-carboxylase] ligase: birA (NCTC3168_01925).
  Biotinyl-5'-AMP => Holo-[carboxylase]. Biotinyl-5'-AMP + Apo-[carboxylase] <=> AMP + Holo-[carboxylase] (R05145, EC 6.3.4.15). Catalysed by BirA family transcriptional regulator, biotin operon repressor / biotin---[acetyl-CoA-carboxylase] ligase: birA.

This pathway is Biotin metabolism - Streptococcus australis.
KEGG pathway saup00780
Class: Metabolism > Metabolism of cofactors and vitamins
